Solute transport > carrier-mediated transport > MFS superfamily > SP family
Oropetium thomaeum, MapMan bin assignment (PLAZA 5.0)

Identifier: 24.2.2.1
Parent bin: Solute transport > carrier-mediated transport > MFS superfamily
Child terms with annotated genes: Solute transport > carrier-mediated transport > MFS superfamily > SP family > hexose transporter (SGB/GlcT) (3); Solute transport > carrier-mediated transport > MFS superfamily > SP family > hexose transporter (VGT) (2); Solute transport > carrier-mediated transport > MFS superfamily > SP family > inositol transporter (INT) (3); Solute transport > carrier-mediated transport > MFS superfamily > SP family > monosaccharide transporter (AZT) (6); Solute transport > carrier-mediated transport > MFS superfamily > SP family > monosaccharide transporter (ERD6) (6); Solute transport > carrier-mediated transport > MFS superfamily > SP family > monosaccharide transporter (STP) (25); Solute transport > carrier-mediated transport > MFS superfamily > SP family > polyol/monosaccharide transporter (PLT) (14)

Solute transport > carrier-mediated transport > MFS superfamily > SP family > hexose transporter (SGB/GlcT) (3):
Ot_Chr2_g06002, Ot_Chr1_gn31203, Ot_Chr3_g07042

Solute transport > carrier-mediated transport > MFS superfamily > SP family > hexose transporter (VGT) (2):
Ot_Chr1_g20177, Ot_Chr4_g23691

Solute transport > carrier-mediated transport > MFS superfamily > SP family > inositol transporter (INT) (3):
Ot_Chr6_g11969 Ot_Chr6_gn36902 Ot_Chr7_g13190

Solute transport > carrier-mediated transport > MFS superfamily > SP family > monosaccharide transporter (AZT) (6):
Ot_Chr1_g21045, Ot_Chr1_g21746, Ot_Chr1_g26401, Ot_Chr1_gn31256, Ot_Chr4_g26773, Ot_Un1_g16448

Solute transport > carrier-mediated transport > MFS superfamily > SP family > monosaccharide transporter (ERD6) (6):
Ot_Chr5_g03851 Ot_Chr5_gn36214 Ot_Chr5_gn36224 Ot_Chr4_gn34965 Ot_Chr4_gn34964 Ot_Chr3_g09777

Solute transport > carrier-mediated transport > MFS superfamily > SP family > monosaccharide transporter (STP) (25):
Ot_Chr10_gn30057, Ot_Chr1_gn31002, Ot_Chr1_gn31005, Ot_Chr1_gn31366, Ot_Chr1_gn31664, Ot_Chr1_gn31665, Ot_Chr2_gn32898, Ot_Chr2_gn33121, Ot_Chr3_gn33691, Ot_Chr4_gn35184, Ot_Chr4_gn35376, Ot_Chr4_gn35738, Ot_Chr5_gn36142, Ot_Chr6_gn36810, Ot_Chr6_gn36812, Ot_Chr6_gn36813, Ot_Chr6_gn36814, Ot_Chr6_gn36815, Ot_Chr6_gn36817, Ot_Chr6_gn37002, Ot_Chr7_gn37709, Ot_Chr7_gn37893, Ot_Chr7_gn38046, Ot_Chr9_gn39559, Ot_Un78_gn41109

Solute transport > carrier-mediated transport > MFS superfamily > SP family > polyol/monosaccharide transporter (PLT) (14):
Ot_Chr10_g24167, Ot_Chr10_gn30262, Ot_Chr1_g21070, Ot_Chr1_gn30730, Ot_Chr4_g00391, Ot_Chr4_g00392, Ot_Chr4_gn34877, Ot_Chr6_g12179, Ot_Chr6_gn37139, Ot_Chr6_gn37140, Ot_Chr7_g16655, Ot_Chr7_g16656, Ot_Chr7_gn38013, Ot_Chr7_gn38014
